L-arginine degradation I (arginase pathway) in Ectocarpus fasciculatus
Subsystem of 16bestgem Ectocarpus fasciculatus MALE, a genome-scale metabolic model of Ectocarpus fasciculatus. It holds 3 reactions and 11 genes.

1. L-Arginine amidinohydrolase (ARGINASE-RXN)
   H2O + L-arginine ⇌ urea + L-ornithine  (cytosol)
   Genes: (E_fasciculatus_M_contig152_4125_1) or (E_fasciculatus_M_contig101_789_1) or (E_fasciculatus_M_contig85_18085_1 and E_fasciculatus_M_contig2_6260_1) or (E_fasciculatus_M_contig14_3362_1) or (E_fasciculatus_M_contig145_3610_1) or (E_fasciculatus_M_contig259_8599_1)

2. Ornithine--oxo-glutarate aminotransferase (ORNITHINE-GLU-AMINOTRANSFERASE-RXN)
   L-ornithine + 2-oxoglutarate ⇌ L-glutamate + L-glutamate-5-semialdehyde  (cytosol)
   Genes: (E_fasciculatus_M_contig7_16526_1) or (E_fasciculatus_M_contig68_16308_1)

3. L-Glutamate 5-semialdehyde:NAD+ oxidoreductase (RXN-14116)
   L-glutamate-5-semialdehyde + H2O + NAD+ → L-glutamate + NADH + 2 H+  (cytosol)
   Genes: (E_fasciculatus_M_contig83_18022_1) or (E_fasciculatus_M_contig194_6081_1)